One subsystem of AGORA2 Bacillus clausii KSM K16, a genome-scale metabolic model of Bacillus clausii KSM K16, version 2.01: 42 reactions and 37 genes.

- 2-methylbutanoyl-CoA(4-) + dihydrolipoamide ⇌ S-(2-Methylbutanoyl)-dihydrolipoamide + Coenzyme A in the cytosol. (S)-2-methylbutanoyl-CoA:enzyme N6-(dihydrolipoyl)lysine S-(2-methylbutanoyl)transferase (EC 2.3.1.168), encoded by g.2880.peg.1746.
- dihydrolipoamide + Isovaleryl-CoA ⇌ S-(2-Methylbutanoyl)-dihydrolipoamide + Coenzyme A in the cytosol. 3-methylbutanoyl-CoA:enzyme N6-(dihydrolipoyl)lysine (EC 2.3.1.168), encoded by g.2880.peg.1746.
- 2-Methyl-1-hydroxybutyl-TPP + lipoamide ⇌ S-(2-Methylbutanoyl)-dihydrolipoamide + Thiamine diphosphate in the cytosol. LPAMMBT2 (EC 1.2.4.4), encoded by g.2880.peg.1863 and g.2880.peg.1042.
- 3-methyl-2-oxobutanoate + proton + Thiamine diphosphate → 2-Methyl-1-hydroxypropyl-TPP + Carbon dioxide in the cytosol. Branched-chain alpha-keto acid dehydrogenase, E1 component, beta subunit (EC 1.2.4.4), encoded by g.2880.peg.1042 and g.2880.peg.1863.
- 2-Methyl-1-hydroxypropyl-TPP + lipoamide ⇌ S-(2-Methylpropanoyl)-dihydrolipoamide + Thiamine diphosphate in the cytosol. LPAMMPT (EC 1.2.4.4), encoded by g.2880.peg.1863 and g.2880.peg.1042.
- dihydrolipoamide + isobutyryl-CoA(4-) ⇌ S-(2-Methylpropanoyl)-dihydrolipoamide + Coenzyme A in the cytosol. 2-methylpropanoyl-coa[c]:enzyme N6-(dihydrolipoyl)lysine (EC 2.3.1.168), encoded by g.2880.peg.1746.
- 3-methyl-2-oxopentanoate + proton + Thiamine diphosphate → 2-Methyl-1-hydroxybutyl-TPP + Carbon dioxide in the cytosol. 3 methyl 2 oxopentanoate decarboxylase (EC 1.2.4.4), encoded by g.2880.peg.1042 and g.2880.peg.1863.
- 4-methyl-2-oxopentanoate + proton + Thiamine diphosphate → 3-Methyl-1-hydroxybutyl-TPP + Carbon dioxide in the cytosol. 4-methyl-2-oxopentanoate decarboxylase (EC 1.2.4.4), encoded by g.2880.peg.1863 and g.2880.peg.1042.
- 3-Methyl-1-hydroxybutyl-TPP + lipoamide ⇌ S-(3-Methylbutanoyl)-dihydrolipoamide + Thiamine diphosphate in the cytosol. LPAMMBT (EC 1.2.4.4), encoded by g.2880.peg.1042 and g.2880.peg.1863.
- 2-Oxobutanoate + Hydroxy ethyl Thiamin diphosphate ⇌ (S)-2-Aceto-2-hydroxybutanoate + Thiamine diphosphate in the cytosol. (S)-2-Aceto-2-hydroxybutanoate pyruvate-lyase (carboxylating) (EC 2.2.1.6), encoded by 66692.6.2819_7.peg or 66692.6.2820_6.peg.
- (S)-2-Aceto-2-hydroxybutanoate ⇌ (R)-3-Hydroxy-3-methyl-2-oxopentanoate in the cytosol. (S)-2-Aceto-2-hydroxybutanoate isomerase (EC 1.1.1.86, 5.4.99.3), encoded by g.2880.peg.2834 or g.2880.peg.2834.
- (R)-2,3-Dihydroxy-3-methylpentanoate + Nicotinamide adenine dinucleotide phosphate ⇌ (R)-3-Hydroxy-3-methyl-2-oxopentanoate + proton + Nicotinamide adenine dinucleotide phosphate - reduced in the cytosol. (R)-2,3-Dihydroxy-3-methylpentanoate:NADP+ oxidoreductase (EC 1.1.1.86), encoded by g.2880.peg.2834 or g.2880.peg.2834.
- (S)-2-Aceto-2-hydroxybutanoate + proton + Nicotinamide adenine dinucleotide phosphate - reduced ⇌ (R)-2,3-Dihydroxy-3-methylpentanoate + Nicotinamide adenine dinucleotide phosphate in the cytosol. ketol-acid reductoisomerase (2-Acetolactate) (EC 1.1.1.86), encoded by 66692.6.2818.peg.
- (R)-2,3-Dihydroxy-3-methylpentanoate → 3-methyl-2-oxopentanoate + Water in the cytosol. Dihydroxy-acid dehydratase (2,3-dihydroxy-3-methylpentanoate) (EC 4.2.1.9), encoded by 66692.6.2821.peg.
- 2-Oxoglutarate + L-isoleucine ⇌ 3-methyl-2-oxopentanoate + L-glutamate in the cytosol. Isoleucine Transaminase (EC 2.6.1.42), encoded by 66692.6.2056_18.peg.
- 2-Oxoglutarate + L-leucine ⇌ 4-methyl-2-oxopentanoate + L-glutamate in the cytosol. Leucine Transaminase (EC 2.6.1.42, 2.6.1.6, 2.6.1.67), encoded by 66692.6.2056_18.peg.
- 2-Oxoglutarate + L-valine ⇌ 3-methyl-2-oxobutanoate + L-glutamate in the cytosol. Valine Transaminase (EC 2.6.1.42, 2.6.1.6), encoded by 66692.6.2056_18.peg.
- 3-Carboxy-3-hydroxy-4-methylpentanoate + Coenzyme A + proton ⇌ 3-methyl-2-oxobutanoate + Acetyl-CoA + Water in the cytosol. 3-methyl-2-oxobutanoate synthase (EC 2.3.3.13, 4.1.3.12), encoded by 66692.6.2817.peg.
- proton + Pyruvate + Thiamine diphosphate → Carbon dioxide + Hydroxy ethyl Thiamin diphosphate in the cytosol. pyruvatethiamin diphosphate acetaldehydetransferase (EC 2.2.1.6), encoded by 66692.3.peg.2941 or 66692.3.peg.2942.
- (S)-2-Acetolactate + Thiamine diphosphate ⇌ Hydroxy ethyl Thiamin diphosphate + Pyruvate in the cytosol. 2-Acetolactate pyruvate-lyase (carboxylating) (EC 2.2.1.6), encoded by 66692.6.2819_7.peg or 66692.6.2820_6.peg.
- S-Acetyldihydrolipoamide + Thiamine diphosphate → Hydroxy ethyl Thiamin diphosphate + lipoamide in the cytosol. Lipoamide synthase (EC 1.2.4.1), encoded by g.2880.peg.1092 and g.2880.peg.1244.
- (S)-3-Hydroxyisobutyryl-CoA + Water → 3-hydroxy-2-methylpropanoate + Coenzyme A + proton in the cytosol. 3-hydroxyisobutyryl-CoA hydrolase (EC 3.1.2.4), encoded by g.2880.peg.1007 or g.2880.peg.1007.
- 3-hydroxy-2-methylpropanoate + Nicotinamide adenine dinucleotide → 2-methyl-3-oxopropanoate + proton + Nicotinamide adenine dinucleotide - reduced in the cytosol. 3 hydroxyisobutyrate dehydrogenase (EC 1.1.1.31), encoded by (g.2880.peg.3828 or g.2880.peg.1155) or g.2880.peg.2444 or (g.2880.peg.3828 or g.2880.peg.1155).
- 2-methyl-3-oxopropanoate + Coenzyme A + Nicotinamide adenine dinucleotide → Carbon dioxide + Nicotinamide adenine dinucleotide - reduced + Propanoyl-CoA in the cytosol. methylmalonate-semialdehyde dehydrogenase (EC 1.2.1.27), encoded by g.2880.peg.3361 or g.2880.peg.1183.
- 2 2-methylbutanoyl-CoA(4-) + O2 → 2 2-methylcrotonoyl-CoA(4-) + 2 Water in the cytosol. (S)-2-methylbutanoyl-CoA:oxygen 2,3-oxidoreductase (EC 1.3.8.1), encoded by g.2880.peg.3032 or g.2880.peg.2759 or g.2880.peg.1409.
- Flavin adenine dinucleotide oxidized + Isovaleryl-CoA ⇌ 3-methylbut-2-enoyl-CoA(4-) + Flavin adenine dinucleotide reduced in the cytosol. 3-Methylbutanoyl-CoA:(acceptor) 2,3-oxidoreductase (EC 1.3.8.4), encoded by g.2880.peg.859.
- 3-methylbut-2-enoyl-CoA(4-) + ATP + Bicarbonate ⇌ trans-3-methylglutaconyl-CoA(5-) + ADP + proton + hydrogenphosphate in the cytosol. Methylcrotonyl-CoA carboxylase (EC 6.4.1.4), encoded by g.2880.peg.271 and g.2880.peg.995.
- Hydroxymethylglutaryl-CoA ⇌ trans-3-methylglutaconyl-CoA(5-) + Water in the cytosol. (S)-3-Hydroxy-3-methylglutaryl-CoA hydro-lyase (EC 4.2.1.18), encoded by g.2880.peg.689 or g.2880.peg.689.
- (R)-2,3-Dihydroxy-3-methylbutanoate → 3-methyl-2-oxobutanoate + Water in the cytosol. dihydroxy-acid dehydratase (2,3-dihydroxy-3-methylbutanoate) (EC 4.2.1.9), encoded by 66692.6.2821.peg.
- D-erythro-3-Methylmalate + Nicotinamide adenine dinucleotide → 2-Oxobutanoate + Carbon dioxide + Nicotinamide adenine dinucleotide - reduced in the cytosol. (2R,3S)-3-methylmalate:NAD+ oxidoreductase, encoded by 66692.6.2816.peg or 66692.6.659.peg.
- 3-Carboxy-2-hydroxy-4-methylpentanoate + Nicotinamide adenine dinucleotide ⇌ 3-Carboxy-4-methyl-2-oxopentanoate + proton + Nicotinamide adenine dinucleotide - reduced in the cytosol. 3-isopropylmalate dehydrogenase (EC 1.1.1.85), encoded by 66692.6.2816.peg or 66692.6.659.peg.
- 3-Carboxy-4-methyl-2-oxopentanoate + proton → 4-methyl-2-oxopentanoate + Carbon dioxide in the cytosol. 2-Oxo-4-methyl-3-carboxypentanoate decarboxylation (EC 1.1.1.85), no gene assigned.
- 3-Carboxy-2-hydroxy-4-methylpentanoate ⇌ 2-Isopropylmaleate + Water in the cytosol. 3-isopropylmalate dehydratase (EC 4.2.1.33), encoded by 66692.6.2814_16.peg or 66692.6.2815_15.peg.
- 2-Isopropylmaleate + Water ⇌ 3-Carboxy-3-hydroxy-4-methylpentanoate in the cytosol. 2-isopropylmalate hydratase (EC 4.2.1.33), encoded by 66692.6.2814_16.peg or 66692.6.2815_15.peg.
- (R)-2,3-Dihydroxy-3-methylbutanoate + Nicotinamide adenine dinucleotide phosphate ⇌ (S)-2-Acetolactate + proton + Nicotinamide adenine dinucleotide phosphate - reduced in the cytosol. ketol-acid reductoisomerase (2,3-dihydroxy-3-methylbutanoate) (EC 1.1.1.86), encoded by 66692.6.2818.peg.
- (S)-2-Acetolactate ⇌ 2-Oxo-3-hydroxyisovalerate in the cytosol. (S)-2-Acetolactate isomerase (EC 5.4.99.3, 1.1.1.86), encoded by 66692.6.2818.peg.
- (R)-2,3-Dihydroxy-3-methylbutanoate + Nicotinamide adenine dinucleotide phosphate ⇌ 2-Oxo-3-hydroxyisovalerate + proton + Nicotinamide adenine dinucleotide phosphate - reduced in the cytosol. ketol-acid reductoisomerase (2,3-dihydroxy-3-methylbutanoate) (EC 1.1.1.86), encoded by 66692.6.2818.peg.
- Water + L-leucine + Nicotinamide adenine dinucleotide → 4-methyl-2-oxopentanoate + proton + Nicotinamide adenine dinucleotide - reduced + Ammonium in the cytosol. L-leucine:NAD+ oxidoreductase(deaminating) irreversible, encoded by 66692.3.peg.2141.
- Water + L-isoleucine + Nicotinamide adenine dinucleotide → 3-methyl-2-oxopentanoate + proton + Nicotinamide adenine dinucleotide - reduced + Ammonium in the cytosol. ile-L[c]:nad[c]+ oxidoreductase(deaminating) irreversible, encoded by 66692.3.peg.2141.
- 2-methylacetoacetyl-CoA(4-) + Coenzyme A → Acetyl-CoA + Propanoyl-CoA in the cytosol. 2-Methylacetyl-CoA thiolase (EC 2.3.1.16), encoded by g.2880.peg.3984 or (g.2880.peg.2320 or g.2880.peg.2849).
- Coenzyme A + 3-oxopropanoate + Nicotinamide adenine dinucleotide → Acetyl-CoA + Carbon dioxide + Nicotinamide adenine dinucleotide - reduced in the cytosol. methylmalonate-semialdehyde dehydrogenase (malonic semialdehyde) (EC 1.2.1.27), encoded by g.2880.peg.3361 or g.2880.peg.1183.
- Acetoacetate + Succinyl-CoA → Acetoacetyl-CoA + Succinate in the cytosol. 3-oxoacid CoA-transferase (Succinyl-CoA: acetoacetate) (EC 2.8.3.5), encoded by (g.2880.peg.3865 and unknown gene) or g.2880.peg.3968.

Subsystem: Valine, leucine, and isoleucine metabolism